CCDC136: predicted functional interactions
Reactome functional interaction network. Organism: Homo sapiens.

- CCDC136 has a predicted functional interaction (classifier score) with DDX6 (0.89).